Coenzyme metabolism > iron-sulfur cluster assembly machinery > mitochondrial ISC system > transfer phase > scaffold protein (NFU4/5)
Glycine max, MapMan bin assignment (MapMan store resource 533)

Identifier: 7.11.2.2.2
Parent bin: Coenzyme metabolism > iron-sulfur cluster assembly machinery > mitochondrial ISC system > transfer phase

Genes assigned to this bin (1):
- LOC100804713 (nifU-like protein 4, mitochondrial)
